# Homologous recombination - Psychrobacter noctis
KEGG pathway pnoc03440
Organism: Psychrobacter noctis (Prokaryotes > Bacteria > other Gammaproteobacteria > Psychrobacter)
Projected from a reference pathway through KEGG orthologs, so not all of it need apply to this organism.
Only part of this genome's gene assignments is listed here.
Class: Genetic Information Processing > Replication and repair

[Genes]
* recG (IEE84_12625): ATP-dependent DNA helicase RecG [K03655; EC 5.6.2.4]
